Organism: Pedobacter paludis. Proteins placed by automatic annotation (unreviewed entries).

Sub-pathway: FMN from riboflavin (ATP route)
Step 1 of 1: riboflavin kinase (EC 2.7.1.26); FAD synthase (EC 2.7.7.2). Genes: DF947_20890 (A0A317EX32)
  riboflavin + ATP = FMN + ADP + H(+) [RHEA:14357]
  FMN + ATP + H(+) = FAD + diphosphate [RHEA:17237]

Pathway: FMN biosynthesis (cofactor biosynthesis) in Pedobacter paludis.
